Pyridoxine 5'-phosphate biosynthesis in Aestuariibaculum marinum

Class: Cofactor biosynthesis. Proteins placed by automatic annotation (unreviewed entries).

Sub-pathway: pyridoxine 5'-phosphate from D-erythrose 4-phosphate
Step 3 of 5: phosphoserine transaminase (EC 2.6.1.52). Genes: serC (ICJ85_03510, A0A8J6U4N0)
  O-phospho-L-serine + 2-oxoglutarate = 3-phosphooxypyruvate + L-glutamate [RHEA:14329]
  4-(phosphooxy)-L-threonine + 2-oxoglutarate = (R)-3-hydroxy-2-oxo-4-phosphooxybutanoate + L-glutamate [RHEA:16573]
Step 5 of 5: pyridoxine 5'-phosphate synthase (EC 2.6.99.2). Genes: pdxJ (ICJ85_11120, A0A8J6Q6Q4)
  3-amino-2-oxopropyl phosphate + 1-deoxy-D-xylulose 5-phosphate = pyridoxine 5'-phosphate + phosphate + 2 H2O + H(+) [RHEA:15265]
